Pathway: Rap1 signaling pathway - Ochotona princeps (American pika)
KEGG pathway opi04015
Organism: Ochotona princeps (American pika) (Eukaryotes > Animals > Mammals > Lagomorpha)
Genes are placed on KEGG's reference pathway by orthology. The organism may not use every step.
Class: Environmental Information Processing > Signal transduction

Interactions and regulation (reference wiring, genes placed by orthology)
- DRD2/CNR1 activates GNAI1 group (GNAI1, GNAI3, GNAI2, GNAO1).
- Calcium cation binds CALM1 group (CALM1, CALM3, CALML4, CALM2, CALML5, CALML3).
- CALM1 group activates ADCY1 group (ADCY1, ADCY2, ADCY3, ADCY4, ADCY5, ADCY6, ADCY7, ADCY8, ADCY9).
- ADCY1 group activates 3',5'-Cyclic AMP.
- 3',5'-Cyclic AMP activates RAPGEF3/RAPGEF4.
- RAPGEF3/RAPGEF4 activates RAP1A/RAP1B.
- MRAS/101520719 [MRAS] inhibits RAPGEF5.
- RAPGEF5 activates RAP1A/RAP1B.
- GDP binds RAP1A/RAP1B.
- DOCK4 activates RAP1A/RAP1B.
- RAP1GAP activates RAP1A/RAP1B.
- RAP1A/RAP1B activates APBB1IP, ARAP3, the complex of SRC + FARP2, the complex of VAV1/VAV3/VAV2 + TIAM1, AFDN, KRIT1, RGS14, RASSF5, PRKD1/PRKD2/PRKD3, BRAF, MAP2K3/MAP2K6, PIK3CA group (PIK3CA, PIK3CB, PIK3CD, PIK3R1, PIK3R3, PIK3R2) and PLCE1.
- RAP1A/RAP1B inhibits ID1 and RALGDS.
- RALGDS activates RALA/RALB and RAC1 group (RAC1, RAC2, RAC3, 101527518 [RAC1]).
- ID1 inhibits THBS1.
- ARAP3 activates RHOA/101535305 [RHOA].
- RHOA/101535305 [RHOA] activates ACTG1/ACTB.
- APBB1IP activates TLN2/TLN1, PFN1 group (PFN1, PFN3, PFN4, 101528185 [PFN], 101531767 [PFN], 105942340 [PFN]) and VASP/ENAH/EVL.
- TLN2/TLN1 activates ITGA2B/ITGB3.
- VASP/ENAH/EVL activates ACTG1/ACTB.
- PFN1 group activates ACTG1/ACTB.
- The complex of SRC + FARP2 activates CDC42/101535581 [CDC42].
- CDC42/101535581 [CDC42] activates ACTG1/ACTB and the complex of PRKCZ/PRKCI + PARD6B/PARD6A/PARD6G + PARD3.
- RASSF5 activates ITGAL group (ITGAL, ITGAM, ITGB2, ITGB1, 101532669 [ITGB1]).
- RGS14 activates ITGAL group.
- KRIT1 activates CTNNB1.
- CTNNB1 activates CDH1.
- AFDN activates CTNND1.
- AFDN inhibits SIPA1.
- SIPA1 activates RAP1A/RAP1B.
- CTNND1 activates CDH1.
- The complex of VAV1/VAV3/VAV2 + TIAM1 activates RAC1 group.
- RAC1 group activates the complex of PRKCZ/PRKCI + PARD6B/PARD6A/PARD6G + PARD3.
- PIK3CA group activates AKT1/AKT3/AKT2.
- MAP2K3/MAP2K6 activates MAPK11 group (MAPK11, MAPK12, MAPK14, MAPK13).
- BRAF activates MAP2K1/MAP2K2/105942099 [MAP2K2].
- MAP2K1/MAP2K2/105942099 [MAP2K2] activates MAPK3/101525427 [ERK] by phosphorylation.
- PRKD1/PRKD2/PRKD3 activates ITGAL group.
- F2R group (F2R, F2RL3, P2RY1, FPR1, LPAR1, LPAR2, LPAR3, LPAR4, LPAR5, ADORA2A, ADORA2B) activates 101526074 [GNAS] and 101517012 [GNAQ].
- 101517012 [GNAQ] activates PLCB3 group (PLCB3, PLCB1, PLCB4, PLCB2).
- PLCB3 group activates Diacylglycerol and Calcium cation.
- Calcium cation activates RASGRP2.
- RASGRP2 activates RAP1A/RAP1B.
- Diacylglycerol activates RASGRP3.
- RASGRP3 activates RAP1A/RAP1B.
- 101526074 [GNAS] activates ADCY1 group.
- SIPA1L1 activates RAP1A/RAP1B.
- SIPA1L2 activates RAP1A/RAP1B.
- EGF group (EGF, FGF1, FGF2, FGF9, FGF10, FGF4, FGF3, FGF7, FGF22, FGF17, FGF8, FGF6, FGF16, FGF18, FGF20, FGF5, FGF19, FGF21, FGF23, NGF, INS, IGF1, PDGFB, PDGFD, PDGFC, CSF1, KITLG, VEGFA, VEGFB, PGF, VEGFD, VEGFC, HGF, ANGPT1, ANGPT2, ANGPT4, EFNA4, EFNA3, EFNA1, EFNA5, EFNA2) activates FGFR1 group (FGFR1, FGFR2, FGFR3, FGFR4, NGFR, INSR, IGF1R, PDGFRA, PDGFRB, CSF1R, KIT, FLT1, FLT4, KDR, MET, TEK, EPHA2, 101519888 [FLT1]).
- FGFR1 group activates PLCB3 group and CRKL/CRK.
- CRKL/CRK activates RAPGEF1.
- RAPGEF1 activates RAP1A/RAP1B.
- CDH1 activates RAPGEF1.
- BCAR1 activates CRKL/CRK.
- CTNNB1 activates MAGI1/MAGI2/MAGI3.
- MAGI1/MAGI2/MAGI3 activates RAPGEF2/RAPGEF6.
- RAPGEF2/RAPGEF6 activates RAP1A/RAP1B.
- LAT activates the complex of LCP2 + FYB1 + SKAP1.
- PLCG1 activates Diacylglycerol and Calcium cation.
- Diacylglycerol activates PRKCA/PRKCB/PRKCG.
- PRKCA/PRKCB/PRKCG activates PRKD1/PRKD2/PRKD3.
- PRKD1/PRKD2/PRKD3 activates RAP1A/RAP1B.
- The complex of LCP2 + SKAP1 activates RAP1A/RAP1B.
- GTP binds RAP1A/RAP1B.
- HRAS group (HRAS, KRAS, NRAS, RRAS) activates BRAF, RAF1 and PLCE1.
- HRAS group binds GTP.
- RAF1 activates MAP2K1/MAP2K2/105942099 [MAP2K2].

Genes
- PIK3CA (101519449): phosphatidylinositol 4,5-bisphosphate 3-kinase catalytic subunit alpha isoform [K00922; EC 2.7.1.153]
- PIK3CB (101533024): phosphatidylinositol 4,5-bisphosphate 3-kinase catalytic subunit beta isoform [K00922; EC 2.7.1.153]
- PIK3CD (101533851): phosphatidylinositol 4,5-bisphosphate 3-kinase catalytic subunit delta isoform isoform X3 [K00922; EC 2.7.1.153]
- PLCG1 (101520175): 1-phosphatidylinositol 4,5-bisphosphate phosphodiesterase gamma-1 isoform X1 [K01116; EC 3.1.4.11]
- CTNNB1 (101528934): catenin beta-1 isoform X1 [K02105]
- CALM1 (101516106): calmodulin-1 isoform X1 [K02183]
- CALM3 (101516467): calmodulin-3 [K02183]
- CALML4 (101519171): calmodulin-like protein 4 [K02183]
- CALM2 (101522293): calmodulin-2 isoform X1 [K02183]
- CALML5 (101529054): calmodulin-like protein 5 [K02183]
- CALML3 (101529298): calmodulin-like protein 3 [K02183]
- NGF (101527290): beta-nerve growth factor [K02582]
- NGFR (101524731): tumor necrosis factor receptor superfamily member 16 [K02583]
- PIK3R1 (101517982): phosphatidylinositol 3-kinase regulatory subunit alpha isoform X1 [K02649]
- PIK3R3 (101528030): phosphatidylinositol 3-kinase regulatory subunit gamma isoform X1 [K02649]
- PIK3R2 (101532354): phosphatidylinositol 3-kinase regulatory subunit beta [K02649]
- PRKCA (101523549): protein kinase C alpha type [K02677; EC 2.7.11.13]
- HRAS (101531636): GTPase HRas [K02833]
- F2R (101527899): proteinase-activated receptor 1 [K03914]
- DRD2 (101521060): D(2) dopamine receptor isoform X1 [K04145]
- FPR1 (101525574): fMet-Leu-Phe receptor [K04172]
- F2RL3 (101532725): proteinase-activated receptor 4 [K04236]
- PARD3 (101534140): partitioning defective 3 homolog isoform X1 [K04237]
- ADORA2A (101533431): adenosine receptor A2a [K04266]
- ADORA2B (101536064): adenosine receptor A2b [K04267]
- P2RY1 (101536217): P2Y purinoceptor 1 [K04270]
- LPAR4 (101535560): lysophosphatidic acid receptor 4 [K04275]
- CNR1 (101516409): cannabinoid receptor 1 isoform X1 [K04277]
- LPAR1 (101531567): lysophosphatidic acid receptor 1 [K04289]
- LPAR2 (101526026): lysophosphatidic acid receptor 2 [K04291]
- LPAR3 (101532678): lysophosphatidic acid receptor 3 [K04294]
- RAPGEF4 (101534512): rap guanine nucleotide exchange factor 4 [K04351]
- RAP1A (101516340): ras-related protein Rap-1A [K04353]
- EGF (101536206): pro-epidermal growth factor [K04357]
- FGF9 (101518744): fibroblast growth factor 9 [K04358]
- FGF10 (101519353): fibroblast growth factor 10 [K04358]
- FGF4 (101519475): fibroblast growth factor 4 [K04358]
- FGF3 (101519725): fibroblast growth factor 3 [K04358]
- FGF7 (101520631): fibroblast growth factor 7 [K04358]
- FGF22 (101521180): fibroblast growth factor 22 [K04358]
- FGF17 (101522068): fibroblast growth factor 17 [K04358]
- FGF8 (101524610): fibroblast growth factor 8 isoform X3 [K04358]
- FGF6 (101528594): fibroblast growth factor 6 [K04358]
- FGF16 (101532472): fibroblast growth factor 16 [K04358]
- FGF18 (101533103): fibroblast growth factor 18 [K04358]
- FGF20 (101535653): fibroblast growth factor 20 [K04358]
- FGF5 (101535784): fibroblast growth factor 5 [K04358]
- FGFR1 (101534918): fibroblast growth factor receptor 1 isoform X1 [K04362; EC 2.7.10.1]
- PDGFRA (101516125): platelet-derived growth factor receptor alpha [K04363; EC 2.7.10.1]
- BRAF (101526188): serine/threonine-protein kinase B-raf isoform X2 [K04365; EC 2.7.11.1]
- RAF1 (101534290): RAF proto-oncogene serine/threonine-protein kinase isoform X2 [K04366; EC 2.7.11.1]
- MAP2K1 (101533612): dual specificity mitogen-activated protein kinase kinase 1 [K04368; EC 2.7.12.2]
- MAP2K2 (101529486): dual specificity mitogen-activated protein kinase kinase 2 [K04369; EC 2.7.12.2]
- 105942099: LOW QUALITY PROTEIN: dual specificity mitogen-activated protein kinase kinase 2-like [K04369; EC 2.7.12.2]
- 101525427: mitogen-activated protein kinase 1 [K04371; EC 2.7.11.24]
- MAPK3 (101530701): mitogen-activated protein kinase 3 isoform X1 [K04371; EC 2.7.11.24]
- 101527518: ras-related C3 botulinum toxin substrate 1-like [K04392]
- RAC1 (101532428): ras-related C3 botulinum toxin substrate 1 [K04392]
- CDC42 (101532470): cell division control protein 42 homolog isoform X1 [K04393]
- 101535581: cell division control protein 42 homolog [K04393]
- MAP2K3 (101517788): dual specificity mitogen-activated protein kinase kinase 3 [K04432; EC 2.7.12.2]
- MAP2K6 (101519949): dual specificity mitogen-activated protein kinase kinase 6 [K04433; EC 2.7.12.2]
- CRKL (101519209): crk-like protein [K04438]
- CRK (101527001): adapter molecule crk isoform X1 [K04438]
- MAPK11 (101524339): mitogen-activated protein kinase 11 [K04441; EC 2.7.11.24]
- MAPK12 (101524571): mitogen-activated protein kinase 12 isoform X1 [K04441; EC 2.7.11.24]
- MAPK14 (101525120): mitogen-activated protein kinase 14 isoform X1 [K04441; EC 2.7.11.24]
- MAPK13 (101525684): mitogen-activated protein kinase 13 [K04441; EC 2.7.11.24]
- AKT1 (101519021): RAC-alpha serine/threonine-protein kinase [K04456; EC 2.7.11.1]
- AKT3 (101525801): RAC-gamma serine/threonine-protein kinase isoform X1 [K04456; EC 2.7.11.1]
- AKT2 (101533296): RAC-beta serine/threonine-protein kinase [K04456; EC 2.7.11.1]
- RHOA (101525255): transforming protein RhoA isoform X1 [K04513]
- 101535305: transforming protein RhoA-like isoform X1 [K04513]
- INS (101533865): insulin [K04526]
- INSR (101530887): insulin receptor [K04527; EC 2.7.10.1]
- GNAO1 (101524943): guanine nucleotide-binding protein G(o) subunit alpha isoform X1 [K04534]
- GNAI1 (101516368): guanine nucleotide-binding protein G(i) subunit alpha-1 [K04630]
- GNAI3 (101525340): guanine nucleotide-binding protein G(i) subunit alpha [K04630]
- GNAI2 (101531957): guanine nucleotide-binding protein G(i) subunit alpha-2 [K04630]
- 101526074: neuroendocrine secretory protein 55-like [K04632]
- 101517012: guanine nucleotide-binding protein G(q) subunit alpha [K04634]
- ID1 (101517899): DNA-binding protein inhibitor ID-1 [K04680]
- IGF1R (101535483): insulin-like growth factor 1 receptor isoform X1 [K05087; EC 2.7.10.1]
- PDGFRB (101516431): platelet-derived growth factor receptor beta isoform X1 [K05089; EC 2.7.10.1]
- CSF1R (101516664): macrophage colony-stimulating factor 1 receptor isoform X1 [K05090; EC 2.7.10.1]
- KIT (101536689): mast/stem cell growth factor receptor Kit [K05091; EC 2.7.10.1]
- FGFR2 (101531872): fibroblast growth factor receptor 2 isoform X1 [K05093; EC 2.7.10.1]
- FGFR3 (101521291): fibroblast growth factor receptor 3 isoform X1 [K05094; EC 2.7.10.1]
- FGFR4 (101523935): fibroblast growth factor receptor 4 isoform X1 [K05095; EC 2.7.10.1]
- 101519888: vascular endothelial growth factor receptor kdr-like [K05096; EC 2.7.10.1]
- FLT1 (101533860): vascular endothelial growth factor receptor 1 [K05096; EC 2.7.10.1]
- FLT4 (101532426): vascular endothelial growth factor receptor 3 [K05097; EC 2.7.10.1]
- KDR (101525767): vascular endothelial growth factor receptor 2 isoform X2 [K05098; EC 2.7.10.1]
- MET (101535058): hepatocyte growth factor receptor [K05099; EC 2.7.10.1]
- EPHA2 (101523790): ephrin type-A receptor 2 [K05103; EC 2.7.10.1]
- TEK (101525496): angiopoietin-1 receptor [K05121; EC 2.7.10.1]
- GRIN1 (101526017): glutamate receptor ionotropic, NMDA 1 isoform X2 [K05208]
- GRIN2A (101527561): glutamate receptor ionotropic, NMDA 2A isoform X1 [K05209]
- GRIN2B (101523627): glutamate receptor ionotropic, NMDA 2B [K05210]
- VEGFA (101523058): vascular endothelial growth factor A isoform X1 [K05448]
- VEGFD (101531698): vascular endothelial growth factor D [K05449]
- VEGFC (101535171): vascular endothelial growth factor C [K05449]
- PDGFD (101529042): platelet-derived growth factor D isoform X1 [K05450]
- PDGFC (101529308): platelet-derived growth factor C [K05450]
- CSF1 (101530838): macrophage colony-stimulating factor 1 [K05453]
- IGF1 (101526004): insulin-like growth factor I isoform X2 [K05459]
- HGF (101536351): hepatocyte growth factor isoform X1 [K05460]
- KITLG (101533974): kit ligand isoform X1 [K05461]
- EFNA4 (101522647): ephrin-A4 [K05462]
- EFNA3 (101522886): ephrin-A3 isoform X1 [K05462]
- EFNA1 (101523375): ephrin-A1 [K05462]
- EFNA5 (101525429): ephrin-A5 isoform X1 [K05462]
- EFNA2 (101536045): ephrin-A2 [K05462]
- ANGPT1 (101531416): angiopoietin-1 isoform X1 [K05465]
- ANGPT2 (101528245): angiopoietin-2 isoform X1 [K05466]
- ANGPT4 (101521555): angiopoietin-4 [K05467]
- MAGI2 (101516929): membrane-associated guanylate kinase, WW and PDZ domain-containing protein 2 [K05629]
- MAGI1 (101534850): membrane-associated guanylate kinase, WW and PDZ domain-containing protein 1 isoform X1 [K05631]
- CDH1 (101529529): cadherin-1 [K05689]
- CTNND1 (101534127): catenin delta-1 [K05690]
- ACTG1 (101518086): actin, cytoplasmic 2 [K05692]
- ACTB (101525072): actin, cytoplasmic 1 [K05692]
- AFDN (101527677): afadin [K05702]
- SRC (101517070): proto-oncogene tyrosine-protein kinase Src isoform X2 [K05704; EC 2.7.10.2]
- ITGAL (101536679): integrin alpha-L [K05718]
- ITGB1 (101516514): integrin beta-1 [K05719]
- 101532669: LOW QUALITY PROTEIN: integrin beta-1-like [K05719]
- BCAR1 (101522546): breast cancer anti-estrogen resistance protein 1 [K05726]
- VAV1 (101523885): proto-oncogene vav [K05730]
- VAV3 (101530917): guanine nucleotide exchange factor VAV3 isoform X2 [K05730]
- VAV2 (101531375): guanine nucleotide exchange factor VAV2 [K05730]
- TIAM1 (101526247): T-lymphoma invasion and metastasis-inducing protein 1 [K05731]
- ENAH (101518123): protein enabled homolog [K05746]
- PFN1 (101519557): profilin-1 [K05759]
- PFN3 (101521721): profilin-3 [K05759]
- PFN1 (101522663): profilin-1 [K05759]
- 101528185: profilin-1-like [K05759]
- PFN4 (101528546): profilin-4 [K05759]
- 101531767: profilin-1-like [K05759]
- 105942340: profilin-1-like [K05759]
- PLCB3 (101520538): 1-phosphatidylinositol 4,5-bisphosphate phosphodiesterase beta-3 isoform X2 [K05858; EC 3.1.4.11]
- PLCB1 (101524349): 1-phosphatidylinositol 4,5-bisphosphate phosphodiesterase beta-1 isoform X1 [K05858; EC 3.1.4.11]
- PLCB4 (101524739): 1-phosphatidylinositol 4,5-bisphosphate phosphodiesterase beta-4 isoform X1 [K05858; EC 3.1.4.11]
- PLCB2 (101529337): 1-phosphatidylinositol 4,5-bisphosphate phosphodiesterase beta-2 [K05858; EC 3.1.4.11]
- PLCE1 (101521854): LOW QUALITY PROTEIN: 1-phosphatidylinositol 4,5-bisphosphate phosphodiesterase epsilon-1 [K05860; EC 3.1.4.11]
- PRKCI (101534150): protein kinase C iota type [K06069; EC 2.7.11.13]
- PRKD1 (101519025): serine/threonine-protein kinase D1 [K06070; EC 2.7.11.13]
- PRKD2 (101521588): serine/threonine-protein kinase D2 [K06070; EC 2.7.11.13]
- PRKD3 (101530436): serine/threonine-protein kinase D3 isoform X1 [K06070; EC 2.7.11.13]
- FARP2 (101520870): FERM, ARHGEF and pleckstrin domain-containing protein 2 [K06082]
- PARD6B (101518788): partitioning defective 6 homolog beta [K06093]
- PARD6A (101524313): partitioning defective 6 homolog alpha isoform X1 [K06093]
- PARD6G (101528771): partitioning defective 6 homolog gamma [K06093]
- MAGI3 (101533806): membrane-associated guanylate kinase-related [K06112]
- TLN2 (101525478): talin-2 [K06271]
- TLN1 (101533159): talin-1 [K06271]
- VASP (101520387): vasodilator-stimulated phosphoprotein [K06274]
- RAPGEF1 (101522659): rap guanine nucleotide exchange factor 1 [K06277]
- ITGAM (101523123): integrin alpha-M [K06461]
- ITGB2 (101518820): integrin beta-2 [K06464]
- ITGA2B (101520786): integrin alpha-IIb [K06476]
- ITGB3 (101535964): integrin beta-3 [K06493]
- LCP2 (101535772): lymphocyte cytosolic protein 2 [K07361]
- LAT (101531350): linker for activation of T-cells family member 1 [K07362]
- KRAS (101534080): GTPase KRas isoform X1 [K07827]
- NRAS (101524465): GTPase NRas [K07828]
- RRAS (101522344): ras-related protein R-Ras [K07829]
- 101520719: Ras-related protein M-Ras [K07831]
- MRAS (101532780): ras-related protein M-Ras [K07831]
- RALA (101523024): ras-related protein Ral-A [K07834]
- RALB (101524724): ras-related protein Ral-B [K07835]
- RAP1B (101518056): ras-related protein Rap-1b isoform X1 [K07836]
- RAC2 (101531979): ras-related C3 botulinum toxin substrate 2 isoform X1 [K07860]
- RAC3 (101529472): ras-related C3 botulinum toxin substrate 3 [K07861]
- SIPA1 (101530320): signal-induced proliferation-associated gene 1 [K08013]
- RAPGEF3 (101523807): rap guanine nucleotide exchange factor 3 [K08014]
- RASSF5 (101530670): ras association domain-containing protein 5 isoform X1 [K08015]
- RAPGEF2 (101532068): rap guanine nucleotide exchange factor 2 [K08018]
- RAPGEF5 (101522863): Rap guanine nucleotide exchange factor 5 [K08019]
- RAPGEF6 (101535362): Rap guanine nucleotide exchange factor 6 [K08020]
- ADCY1 (101533323): adenylate cyclase type 1 [K08041; EC 4.6.1.1]
- ADCY2 (101528674): adenylate cyclase type 2 [K08042; EC 4.6.1.1]
- ADCY3 (101529277): adenylate cyclase type 3 isoform X1 [K08043; EC 4.6.1.1]
- ADCY4 (101527552): adenylate cyclase type 4 isoform X2 [K08044; EC 4.6.1.1]
- ADCY5 (101526286): adenylate cyclase type 5 [K08045; EC 4.6.1.1]
- ADCY6 (101528764): adenylate cyclase type 6 isoform X1 [K08046; EC 4.6.1.1]
- ADCY7 (101519430): adenylate cyclase type 7 [K08047; EC 4.6.1.1]
- ADCY8 (101523667): adenylate cyclase type 8 isoform X1 [K08048; EC 4.6.1.1]
- ADCY9 (101517485): adenylate cyclase type 9 [K08049; EC 4.6.1.1]
- LPAR5 (101531765): lysophosphatidic acid receptor 5 [K08390]
- RALGDS (101534158): ral guanine nucleotide dissociation stimulator [K08732]
- RASGRP2 (101517768): RAS guanyl-releasing protein 2 isoform X1 [K12361]
- RASGRP3 (101528696): ras guanyl-releasing protein 3 [K12362]
- ARAP3 (101529450): arf-GAP with Rho-GAP domain, ANK repeat and PH domain-containing protein 3 isoform X1 [K12490]
- THBS1 (101521365): thrombospondin-1 [K16857]
- VEGFB (101521183): vascular endothelial growth factor B isoform X1 [K16858]
- PGF (101527710): placenta growth factor [K16859]
- PDGFB (101522887): platelet-derived growth factor subunit B [K17386]
- DOCK4 (101535134): dedicator of cytokinesis protein 4 [K17697]
- FYB1 (101521308): FYN binding protein [K17698]
- SKAP1 (101526426): src kinase associated phosphoprotein 1 [K17699]
- RAP1GAP (101521010): RAP1 GTPase activating protein 1 [K17700]
- SIPA1L1 (101535603): signal-induced proliferation-associated 1 like protein 1 [K17701]
- SIPA1L2 (101534682): signal-induced proliferation-associated 1 like protein 2 [K17702]
- SIPA1L3 (101516217): signal-induced proliferation-associated 1 like protein 3 [K17703]
- APBB1IP (101519938): amyloid beta A4 precursor protein-binding family B member 1-interacting protein [K17704]
- KRIT1 (101529355): krev interaction trapped protein 1 isoform X1 [K17705]
- RGS14 (101523609): regulator of G-protein signaling 14 [K17706]
- FGF1 (101529368): fibroblast growth factor 1 [K18496]
- FGF2 (101520285): LOW QUALITY PROTEIN: fibroblast growth factor 2 [K18497]
- PRKCZ (101536130): protein kinase C zeta type [K18952; EC 2.7.11.13]
- PRKCB (101523439): protein kinase C beta type isoform X1 [K19662; EC 2.7.11.13]
- PRKCG (101534827): protein kinase C gamma type isoform X1 [K19663; EC 2.7.11.13]
- FGF23 (101528351): fibroblast growth factor 23 [K22428]
- FGF21 (101533375): fibroblast growth factor 21 [K22429]
- FGF19 (101519227): fibroblast growth factor 19 [K22603]
- EVL (101527051): Ena/VASP-like protein [K23487]
